23S rRNA modification in Haemophilus influenzae 477

Genome GCF_000931575.1 (Gammaproteobacteria); 9 of 12 orthologous groups present.

- RlmE, 23S rRNA U2552 (ribose-2'-O)-methylase RlmE/FtsJ (COG0293; EC 2.1.1.166): NTHI477_RS00880 (WP_013525847.1, 209 aa)
- RlmH, 23S rRNA pseudoU1915 N3-methylase RlmH (COG1576; EC 2.1.1.177): NTHI477_RS05240 (WP_005649848.1, 155 aa)
- RlmJ, 23S rRNA A2030 N6-methylase RlmJ (COG2961; EC 2.1.1.266): NTHI477_RS07695 (WP_011272052.1, 281 aa)
- RlmK, 23S rRNA G2069 N7-methylase RlmK or C1962 C5-methylase RlmI (COG1092; EC 2.1.1.264): NTHI477_RS05685 (WP_011271890.1, 711 aa)
- RlmL, 23S rRNA G2445 N2-methylase RlmL (COG0116; EC 2.1.1.173): NTHI477_RS05685 (WP_011271890.1, 711 aa)
- RlmM, 23S rRNA C2498 (ribose-2'-O)-methylase RlmM (COG2933; EC 2.1.1.186): NTHI477_RS02655 (WP_011272436.1, 363 aa)
- RlmN, 23S rRNA A2503 and tRNA A37 adenine C2-methylase RlmN (COG0820; EC 2.1.1.192): NTHI477_RS06970 (WP_044332521.1, 383 aa)
- RlhA, 23S rRNA C2501 and tRNA U34 5'-hydroxylation protein RlhA/YrrN/YrrO (COG0826): NTHI477_RS07595 (WP_005686885.1, 459 aa)
- RluA, 23S rRNA- or tRNA-specific pseudouridine synthase RluA (COG0564; EC 5.4.99.28;EC 5.4.99.29): NTHI477_RS01045 (WP_042593405.1, 239 aa), NTHI477_RS04910 (WP_044331259.1, 219 aa), NTHI477_RS05285 (WP_042594505.1, 224 aa), NTHI477_RS05980 (WP_005660845.1, 324 aa), NTHI477_RS07560 (WP_005659830.1, 322 aa)
Not found in this genome: RlmF (COG3129), MrnC (COG1939), YhaM (COG3481)
